Organism: Ostreococcus lucimarinus
Source: MapMan bin assignment (Mercator4 X4, Ensembl Plants 39)

Genes assigned to this bin (1):
- OSTLU_40630 (hypothetical protein)

MapMan bin: RNA processing > RNA 3'-end polyadenylation > Cleavage and Polyadenylation Specificity Factor (CPSF) complex > Ssu72 phosphatase component
Identifier: 16.2.3.10
Parent bin: RNA processing > RNA 3'-end polyadenylation > Cleavage and Polyadenylation Specificity Factor (CPSF) complex
